Lentisphaerae bacterium WC36

Carbohydrate-active enzymes of this genome, by CAZy family (locus or protein name [GenBank protein]).
Taxonomy ID: 2886196
Lineage: cellular organisms; Bacteria; Pseudomonadati; PVC group; Lentisphaerota; unclassified Lentisphaerota
Glycoside Hydrolases (GH) in 64 proteins; GlycosylTransferases (GT) in 32 proteins; Polysaccharide Lyases (PL) in 9 proteins; Carbohydrate Esterases (CE) in 3 proteins; Carbohydrate-Binding Modules (CBM) in 20 proteins

GH2
  LJT99_02905 [UDQ98490.1]
  LJT99_04615 [UDQ98822.1]
  LJT99_08895 [UDQ96618.1]
  LJT99_03845 [UDQ98672.1]
  LJT99_05915 [UDQ99066.1]
  LJT99_03435 [UDQ98593.1]
  LJT99_07955 [UDQ99464.1]
  LJT99_09165 [UDQ96667.1]
  LJT99_01375 [UDQ98202.1]
  LJT99_14210 [UDQ97601.1]
  LJT99_00215 [UDQ97984.1]
  LJT99_02755 [UDQ98461.1]
GH2+CBM32
  LJT99_05975 [UDQ99077.1]
GH3
  LJT99_08120 [UDQ96472.1]
  LJT99_06525 [UDQ99184.1]
  LJT99_12945 [UDQ97371.1]
  LJT99_06735 [UDQ99226.1]
  LJT99_08910 [UDQ96621.1]
GH5
  LJT99_10305 (fragment) [UDQ96884.1]
GH13+GHnc
  LJT99_15895 [UDQ97909.1]
GH16
  LJT99_03200 [UDQ98546.1]
  LJT99_13975 [UDQ97563.1]
  LJT99_10505 [UDQ96917.1]
GH18
  LJT99_12680 [UDQ97326.1]
GH20
  LJT99_13785 [UDQ97527.1]
  LJT99_12910 [UDQ97364.1]
  LJT99_07410 [UDQ99357.1]
  LJT99_06800 [UDQ99238.1]
  LJT99_06655 (fragment) [UDQ99210.1]
GH20+CBMnc
  LJT99_06840 [UDQ99246.1]
GH23
  LJT99_09295 [UDQ99494.1]
GH27
  LJT99_11620 [UDQ97126.1]
  LJT99_11625 [UDQ97127.1]
GH28
  LJT99_11755 [UDQ97153.1]
GH31
  LJT99_06740 [UDQ99227.1]
  LJT99_00455 [UDQ98031.1]
  LJT99_06780 [UDQ99234.1]
GH35
  LJT99_06630 [UDQ99205.1]
GH35+CBM32
  LJT99_09520 [UDQ96732.1]
GH36
  LJT99_04185 (fragment) [UDQ98737.1]
  LJT99_01360 [UDQ98199.1]
  LJT99_04190 (fragment) [UDQ98738.1]
GH43
  LJT99_11430 [UDQ97091.1]
GH63
  LJT99_03610 [UDQ98627.1]
  LJT99_06070 [UDQ99095.1]
GH78
  LJT99_03515 [UDQ98609.1]
GH84+CBM32
  LJT99_04045 [UDQ98711.1]
GH89
  LJT99_02845 [UDQ98478.1]
  LJT99_11460 [UDQ97097.1]
GH97
  LJT99_10515 [UDQ96919.1]
  LJT99_10570 [UDQ96930.1]
  LJT99_04240 [UDQ98748.1]
GH105
  LJT99_00690 [UDQ98075.1]
  LJT99_00685 [UDQ98074.1]
  LJT99_00860 [UDQ98104.1]
GH109
  LJT99_11050 [UDQ97021.1]
GH115
  LJT99_03890 [UDQ98681.1]
GH123
  LJT99_10905 [UDQ96992.1]
GH136
  LJT99_15985 [UDQ97924.1]
GH171
  LJT99_01290 [UDQ98185.1]
GH172
  LJT99_01410 [UDQ98209.1]
GHnc
  LJT99_08635 [UDQ96569.1]
GT2
  LJT99_10675 [UDQ96949.1]
  LJT99_05660 [UDQ99019.1]
  LJT99_11820 [UDQ97166.1]
  LJT99_06465 [UDQ99172.1]
  LJT99_09095 [UDQ96656.1]
  LJT99_10720 [UDQ96958.1]
  LJT99_05120 [UDQ98917.1]
  LJT99_00385 [UDQ98017.1]
  LJT99_04715 (fragment) [UDQ98841.1]
  LJT99_10680 (fragment) [UDQ96950.1]
  LJT99_10730 [UDQ96960.1]
GT4
  LJT99_13365 [UDQ97445.1]
  LJT99_13055 [UDQ97390.1]
  LJT99_03660 [UDQ98636.1]
  LJT99_05585 [UDQ99005.1]
  LJT99_11980 [UDQ97196.1]
  LJT99_07450 [UDQ99365.1]
GT5
  LJT99_06265 (GlgA) [UDQ99133.1]
GT8
  LJT99_14540 [UDQ97658.1]
  LJT99_10725 (fragment) [UDQ96959.1]
GT9
  LJT99_14885 (WaaF) [UDQ97720.1]
  LJT99_03655 [UDQ98635.1]
  LJT99_12620 [UDQ97315.1]
GT19
  LJT99_03295 (LpxB) [UDQ98565.1]
GT28
  LJT99_16015 [UDQ97930.1]
GT30
  LJT99_13235 [UDQ97420.1]
GT35
  LJT99_03135 [UDQ98534.1]
GT83
  LJT99_03835 [UDQ98670.1]
  LJT99_10295 [UDQ96882.1]
GT119
  LJT99_07425 (RodA) [UDQ99360.1]
  LJT99_16010 [UDQ97929.1]
  LJT99_03055 [UDQ98519.1]
PL8
  LJT99_09360 [UDQ96701.1]
  LJT99_14470 [UDQ97647.1]
  LJT99_07475 [UDQ99370.1]
PL29
  LJT99_10925 [UDQ96996.1]
  LJT99_06785 [UDQ99235.1]
PL30
  LJT99_07405 [UDQ99356.1]
PL35
  LJT99_08800 [UDQ96599.1]
  LJT99_08925 [UDQ96624.1]
PLnc
  LJT99_14195 [UDQ97598.1]
CE9
  LJT99_00305 (NagA) [UDQ98002.1]
  LJT99_15595 (NagA) [UDQ97851.1]
CE11
  LJT99_05505 (LpxC) (fragment) [UDQ98991.1]
CBM32
  LJT99_07990 [UDQ99469.1]
CBM38
  LJT99_00190 [UDQ97979.1]
CBM48+GH13
  LJT99_11890 (GlgB) [UDQ97179.1]
CBM50
  LJT99_03350 [UDQ98576.1]
  LJT99_13810 [UDQ97531.1]
CBM50+CBM50
  LJT99_12715 [UDQ97333.1]
CBM51
  LJT99_07365 [UDQ99483.1]
  LJT99_13145 [UDQ97406.1]
  LJT99_13160 [UDQ99511.1]
  LJT99_13165 [UDQ97409.1]
  LJT99_13140 [UDQ97405.1]
  LJT99_14225 [UDQ97604.1]
  LJT99_13155 [UDQ97408.1]
  LJT99_13150 [UDQ97407.1]
  LJT99_04360 [UDQ98771.1]
  LJT99_05605 [UDQ99008.1]